MapMan bin: Nucleotide metabolism > pyrimidines > catabolism
Species: Oropetium thomaeum
Database: MapMan bin assignment (PLAZA 5.0)
Identifier: 6.2.4
Parent bin: Nucleotide metabolism > pyrimidines
Child terms with annotated genes: Nucleotide metabolism > pyrimidines > catabolism > 5'-nucleotidase (1); Nucleotide metabolism > pyrimidines > catabolism > cytidine deaminase (1); Nucleotide metabolism > pyrimidines > catabolism > dihydropyrimidine dehydrogenase (PYD1) (1); Nucleotide metabolism > pyrimidines > catabolism > dihydopyrimidine aminohydrolase (PYD2) (2); Nucleotide metabolism > pyrimidines > catabolism > beta-ureidopropionase (PYD3) (1); Nucleotide metabolism > pyrimidines > catabolism > alanine aminotransferase (PYD4) (3); Nucleotide metabolism > pyrimidines > catabolism > pseudouridine catabolic pathway (2)

Nucleotide metabolism > pyrimidines > catabolism > 5'-nucleotidase (1):
Ot_Chr4_g08330

Nucleotide metabolism > pyrimidines > catabolism > cytidine deaminase (1):
Ot_Chr3_g27302

Nucleotide metabolism > pyrimidines > catabolism > dihydropyrimidine dehydrogenase (PYD1) (1):
Ot_Chr1_g04129

Nucleotide metabolism > pyrimidines > catabolism > dihydopyrimidine aminohydrolase (PYD2) (2):
Ot_Chr5_gn36486, Ot_Chr3_gn34352

Nucleotide metabolism > pyrimidines > catabolism > beta-ureidopropionase (PYD3) (1):
Ot_Chr7_g13341

Nucleotide metabolism > pyrimidines > catabolism > alanine aminotransferase (PYD4) (3):
Ot_Chr4_g01276, Ot_Chr4_gn35250, Ot_Chr5_g03317

Nucleotide metabolism > pyrimidines > catabolism > pseudouridine catabolic pathway (2):
Ot_Chr5_g03941, Ot_Chr4_g23606
